Pathway: Starch and sucrose metabolism - Streptomyces anulatus
KEGG pathway sanl00500
Organism: Streptomyces anulatus (Prokaryotes > Bacteria > Actinomycetota > Streptomyces)
Genes are placed on KEGG's reference pathway by orthology. The organism may not use every step.
Only part of this genome's gene assignments is listed here.
Class: Metabolism > Carbohydrate metabolism

[Trehalose biosynthesis, D-glucose-1P => trehalose (module M00565, partly present)]
Step 1: D-Glucose 1-phosphate => ADP-glucose. Reaction R00948.
Step 2: ADP-glucose => Amylose. Reaction R02421.
Step 3: Amylose <=> Starch (R02110, EC 2.4.1.18). Catalysed by 1,4-alpha-glucan branching enzyme: glgB (KZO11_26515).
Step 4: Starch => Maltodextrin. Starch + n H2O <=> (n+1) Maltodextrin (R11261, EC 3.2.1.68). Catalysed by isoamylase: glgX (KZO11_26595), glgX (KZO11_30230).
Step 5: Maltodextrin <=> 1-alpha-D-[(1->4)-alpha-D-Glucosyl](n-1)-alpha-D-glucopyranoside (R01824, EC 5.4.99.15). Catalysed by (1->4)-alpha-D-glucan 1-alpha-D-glucosylmutase: treY (KZO11_30225).
Step 6: 1-alpha-D-[(1->4)-alpha-D-Glucosyl](n-1)-alpha-D-glucopyranoside => alpha,alpha-Trehalose. 1-alpha-D-[(1->4)-alpha-D-Glucosyl](n-1)-alpha-D-glucopyranoside + H2O <=> alpha,alpha-Trehalose + Maltodextrin (R11256, EC 3.2.1.141). Catalysed by maltooligosyltrehalose trehalohydrolase: treZ (KZO11_30190).

[Glycogen degradation, glycogen => glucose-6P (module M00855, partly present)]
Step 1: Starch => D-Glucose 1-phosphate. Starch + Orthophosphate <=> Amylose + D-Glucose 1-phosphate (R02111, EC 2.4.1.1). Catalysed by glycogen phosphorylase: glgP (KZO11_26535); 4-alpha-glucanotransferase: malQ (KZO11_11180).
Step 2: D-Glucose 1-phosphate <=> D-Glucose 6-phosphate (R08639, EC 5.4.2.2). Catalysed by phosphoglucomutase: pgm (KZO11_01075).

[Further reactions]
D-Glucose 1-phosphate => UDP-glucose. UTP + D-Glucose 1-phosphate <=> Diphosphate + UDP-glucose (R00289, EC 2.7.7.9). Catalysed by UTP--glucose-1-phosphate uridylyltransferase: galU (KZO11_14395).
D-Glucose => D-Glucose 6-phosphate. ATP + D-Glucose <=> ADP + D-Glucose 6-phosphate (R00299, EC 2.7.1.2). Catalysed by glucokinase: KZO11_02230, KZO11_02835, KZO11_08195, KZO11_15660, KZO11_31005.
D-Glucose 6-phosphate <=> D-Fructose 6-phosphate (R00771, EC 5.3.1.9). Catalysed by glucose-6-phosphate isomerase: pgi (KZO11_07165); glucose/mannose-6-phosphate isomerase: KZO11_29700.
UDP-glucose + D-Glucose 6-phosphate => alpha,alpha'-Trehalose 6-phosphate. UDP-glucose + alpha-D-Glucose 6-phosphate <=> UDP + alpha,alpha'-Trehalose 6-phosphate (R02737, EC 2.4.1.15). Catalysed by trehalose 6-phosphate synthase: KZO11_20530.
alpha,alpha'-Trehalose 6-phosphate => alpha,alpha-Trehalose. alpha,alpha'-Trehalose 6-phosphate + H2O <=> alpha,alpha-Trehalose + Orthophosphate (R02778, EC 3.1.3.12). Catalysed by trehalose 6-phosphate phosphatase: otsB (KZO11_20525).
alpha-Maltose 1-phosphate => Amylose. alpha-Maltose 1-phosphate + Amylose(n) <=> Orthophosphate + Amylose(n+2) (R09994, EC 2.4.99.16). Catalysed by starch synthase (maltosyl-transferring): KZO11_26530.
Cellulose => Cellobiose. Cellulose + H2O <=> Cellulose + Cellobiose (R02886, EC 3.2.1.91). Catalysed by cellulose 1,4-beta-cellobiosidase: KZO11_00125.
Cellobiose => D-Glucose. Cellobiose + H2O <=> 2 D-Glucose (R00306, EC 3.2.1.21). Catalysed by beta-glucosidase: KZO11_21100, KZO11_27135; beta-glucosidase: KZO11_12045, KZO11_20640, KZO11_24755, KZO11_27130, KZO11_30195, KZO11_34745, KZO11_35805.
6-Phospho-beta-D-glucosyl-(1,4)-D-glucose => D-Glucose 6-phosphate + D-Glucose. 6-Phospho-beta-D-glucosyl-(1,4)-D-glucose + H2O <=> D-Glucose + D-Glucose 6-phosphate (R00839, EC 3.2.1.86). Catalysed by 6-phospho-beta-glucosidase: KZO11_11225, KZO11_32395.
Cellulose => Cellodextrin. Cellulose + H2O <=> Cellulose + Cellodextrin (R11307, EC 3.2.1.4). Catalysed by endoglucanase: KZO11_12290, KZO11_24650, KZO11_26400, KZO11_30660.
Cellodextrin => Cellobiose + D-Glucose. Cellodextrin + (n-2) H2O <=> (n-2) D-Glucose + Cellobiose (R02887, EC 3.2.1.21). Catalysed by beta-glucosidase: KZO11_21100, KZO11_27135; beta-glucosidase: KZO11_12045, KZO11_20640, KZO11_24755, KZO11_27130, KZO11_30195, KZO11_34745, KZO11_35805.
Cellodextrin <=> Cellobiose (R11308, EC 3.2.1.4, 3.2.1.91). Catalysed by endoglucanase: KZO11_12290, KZO11_24650, KZO11_26400, KZO11_30660; cellulose 1,4-beta-cellobiosidase: KZO11_00125.
Starch <=> Dextrin + Maltose (R02112, EC 3.2.1.1). Catalysed by alpha-amylase: KZO11_08650, KZO11_24885; maltose alpha-D-glucosyltransferase / alpha-amylase: treS (KZO11_26525).
Maltose => D-Glucose. Maltose + H2O <=> 2 D-Glucose (R00028, EC 3.2.1.20). Catalysed by alpha-glucosidase: KZO11_00360, KZO11_04390, KZO11_08660.
Maltose <=> alpha,alpha-Trehalose (R01557, EC 5.4.99.16). Catalysed by maltose alpha-D-glucosyltransferase / alpha-amylase: treS.
Maltose => D-Glucose + Amylose. Amylose + n D-Glucose <=> n Maltose (R05196, EC 2.4.1.25). Catalysed by 4-alpha-glucanotransferase: malQ.
Maltose => alpha-Maltose 1-phosphate. ATP + Maltose <=> ADP + alpha-Maltose 1-phosphate (R09945, EC 2.7.1.175). Catalysed by maltokinase: KZO11_26520.
Maltodextrin => Maltose. Maltodextrin + H2O <=> Maltose (R11262, EC 3.2.1.1). Catalysed by alpha-amylase: KZO11_08650, KZO11_24885; maltose alpha-D-glucosyltransferase / alpha-amylase: treS.
Sucrose => D-Glucose + D-Fructose. Sucrose + H2O <=> D-Fructose + D-Glucose (R00801, EC 3.2.1.20, 3.2.1.26). Catalysed by alpha-glucosidase: KZO11_00360, KZO11_04390, KZO11_08660; beta-fructofuranosidase: KZO11_01660.
D-Fructose => D-Fructose 6-phosphate. ATP + D-Fructose <=> ADP + D-Fructose 6-phosphate (R00760, EC 2.7.1.4). Catalysed by fructokinase: KZO11_01650, KZO11_36515.
Sucrose => Sucrose 6-phosphate. Sucrose + Protein N(pi)-phospho-L-histidine <=> Sucrose 6-phosphate + Protein histidine (R00811, EC 2.7.1.211). Catalysed by sucrose PTS system EIIBCA or EIIBC component: KZO11_20700.
Sucrose 6-phosphate => D-Fructose + D-Glucose 6-phosphate. Sucrose 6-phosphate + H2O <=> D-Fructose + D-Glucose 6-phosphate (R03921, EC 3.2.1.26). Catalysed by beta-fructofuranosidase: KZO11_01660.
beta-D-Glucoside => D-Glucose. beta-D-Glucoside + H2O <=> D-Glucose + ROH (R03527, EC 3.2.1.21). Catalysed by beta-glucosidase: KZO11_21100, KZO11_27135; beta-glucosidase: KZO11_12045, KZO11_20640, KZO11_24755, KZO11_27130, KZO11_30195, KZO11_34745, KZO11_35805.
